Pathway: Chlorocyclohexane and chlorobenzene degradation - Paenibacillus macerans
KEGG pathway pmae00361
Organism: Paenibacillus macerans (Prokaryotes > Bacteria > Bacilli > Paenibacillus)
Projected from a reference pathway through KEGG orthologs, so not all of it need apply to this organism.
Only part of this genome's gene assignments is listed here.
Class: Metabolism > Xenobiotics biodegradation and metabolism

[Reactions]
- Chloroacetic acid => Glycolate. Chloroacetic acid + H2O <=> Glycolate + Hydrochloric acid (R05287, EC 3.8.1.2). Catalysed by 2-haloacid dehalogenase: LMZ02_18360.
